Organism: Burkholderia reimsis. Proteins placed by automatic annotation (unreviewed entries).

Sub-pathway: L-histidine from 5-phospho-alpha-D-ribose 1-diphosphate
Step 1 of 9: ATP phosphoribosyltransferase (EC 2.4.2.17). Genes: hisG (DPV79_23405, A0A365QR39)
  1-(5-phospho-beta-D-ribosyl)-ATP + diphosphate = 5-phospho-alpha-D-ribose 1-diphosphate + ATP [RHEA:18473]
Step 2 of 9: phosphoribosyl-ATP diphosphatase (EC 3.6.1.31). Genes: hisE (DPV79_23450, A0A365QQY9)
  1-(5-phospho-beta-D-ribosyl)-ATP + H2O = 1-(5-phospho-beta-D-ribosyl)-5'-AMP + diphosphate + H(+) [RHEA:22828]
Step 3 of 9: phosphoribosyl-AMP cyclohydrolase (EC 3.5.4.19); phosphoribosyl-ATP diphosphatase (EC 3.6.1.31). Genes: hisI (DPV79_23445, A0A365QQY7)
  1-(5-phospho-beta-D-ribosyl)-5'-AMP + H2O = 1-(5-phospho-beta-D-ribosyl)-5-[(5-phospho-beta-D-ribosylamino)methylideneamino]imidazole-4-carboxamide [RHEA:20049]
  1-(5-phospho-beta-D-ribosyl)-ATP + H2O = 1-(5-phospho-beta-D-ribosyl)-5'-AMP + diphosphate + H(+) [RHEA:22828]
Step 4 of 9: 1-(5-phosphoribosyl)-5-[(5-phosphoribosylamino)methylideneamino]imidazole-4-carboxamide isomerase (EC 5.3.1.16). Genes: hisA (DPV79_23435, A0A365QR99)
  1-(5-phospho-beta-D-ribosyl)-5-[(5-phospho-beta-D-ribosylamino)methylideneamino]imidazole-4-carboxamide = 5-[(5-phospho-1-deoxy-D-ribulos-1-ylimino)methylamino]-1-(5-phospho-beta-D-ribosyl)imidazole-4-carboxamide [RHEA:15469]
Step 5 of 9: imidazole glycerol-phosphate synthase (EC 4.3.2.10). Genes: hisF (DPV79_23440, A0A365QR17)
  5-[(5-phospho-1-deoxy-D-ribulos-1-ylimino)methylamino]-1-(5-phospho-beta-D-ribosyl)imidazole-4-carboxamide + L-glutamine = D-erythro-1-(imidazol-4-yl)glycerol 3-phosphate + 5-amino-1-(5-phospho-beta-D-ribosyl)imidazole-4-carboxamide + L-glutamate + H(+) [RHEA:24793]
Step 5 of 9: imidazole glycerol-phosphate synthase (EC 4.3.2.10); glutaminase (EC 3.5.1.2). Genes: hisH (DPV79_23430, A0A365QR12)
  5-[(5-phospho-1-deoxy-D-ribulos-1-ylimino)methylamino]-1-(5-phospho-beta-D-ribosyl)imidazole-4-carboxamide + L-glutamine = D-erythro-1-(imidazol-4-yl)glycerol 3-phosphate + 5-amino-1-(5-phospho-beta-D-ribosyl)imidazole-4-carboxamide + L-glutamate + H(+) [RHEA:24793]
  L-glutamine + H2O = L-glutamate + NH4(+) [RHEA:15889]
Step 6 of 9: imidazoleglycerol-phosphate dehydratase (EC 4.2.1.19). Genes: hisB (DPV79_23420, A0A365QRS2)
  D-erythro-1-(imidazol-4-yl)glycerol 3-phosphate = 3-(imidazol-4-yl)-2-oxopropyl phosphate + H2O [RHEA:11040]
Step 7 of 9: histidinol-phosphate transaminase (EC 2.6.1.9). Genes: hisC (DPV79_23415, A0A365QSS6), hisC (DPV79_17715, A0A365QTY1), hisC (DPV79_00750, A0A365R2L6)
  L-histidinol phosphate + 2-oxoglutarate = 3-(imidazol-4-yl)-2-oxopropyl phosphate + L-glutamate [RHEA:23744]
Step 9 of 9: histidinol dehydrogenase (EC 1.1.1.23). Genes: hisD (DPV79_23410, A0A365QR91)
  L-histidinol + 2 NAD(+) + H2O = L-histidine + 2 NADH + 3 H(+) [RHEA:20641]

Not placed at a step:
Other members. Genes: hisZ (DPV79_08040, A0A365R0X7)

Pathway: L-histidine biosynthesis (amino-acid biosynthesis) in Burkholderia reimsis.
